Carbon fixation in photosynthetic organisms - Enterococcus dispar
KEGG pathway eds00710
Organism: Enterococcus dispar (Prokaryotes > Bacteria > Bacilli > Enterococcus)
Projected from a reference pathway through KEGG orthologs, so not all of it need apply to this organism.
Class: Metabolism > Energy metabolism

[Reductive pentose phosphate cycle (Calvin cycle) (module M00165, partly present)]
1) CO2 + D-Ribulose 1,5-bisphosphate => 3-Phospho-D-glycerate. Reaction R00024. No gene is listed for this step.
2) 3-Phospho-D-glycerate => 3-Phospho-D-glyceroyl phosphate. ATP + 3-Phospho-D-glycerate <=> ADP + 3-Phospho-D-glyceroyl phosphate (R01512, EC 2.7.2.3). Catalysed by phosphoglycerate kinase: PML78_11730.
3) 3-Phospho-D-glyceroyl phosphate => D-Glyceraldehyde 3-phosphate. D-Glyceraldehyde 3-phosphate + Orthophosphate + NAD+ <=> 3-Phospho-D-glyceroyl phosphate + NADH + H+ (R01061, EC 1.2.1.12). Catalysed by glyceraldehyde 3-phosphate dehydrogenase (phosphorylating): gap (PML78_11725).
4) D-Glyceraldehyde 3-phosphate <=> Glycerone phosphate (R01015, EC 5.3.1.1). Catalysed by triosephosphate isomerase (TIM): tpiA (PML78_11735).
5) D-Glyceraldehyde 3-phosphate + Glycerone phosphate => D-Fructose 1,6-bisphosphate. D-Fructose 1,6-bisphosphate <=> Glycerone phosphate + D-Glyceraldehyde 3-phosphate (R01068, EC 4.1.2.13). Catalysed by fructose-bisphosphate aldolase, class II: PML78_04335.
6) D-Fructose 1,6-bisphosphate => D-Fructose 6-phosphate. D-Fructose 1,6-bisphosphate + H2O <=> D-Fructose 6-phosphate + Orthophosphate (R00762, EC 3.1.3.11). Catalysed by fructose-1,6-bisphosphatase III: PML78_05605.
7) D-Fructose 6-phosphate + D-Glyceraldehyde 3-phosphate <=> D-Erythrose 4-phosphate + D-Xylulose 5-phosphate (R01067, EC 2.2.1.1). Catalysed by transketolase: tkt (PML78_00985).
8) D-Erythrose 4-phosphate + Glycerone phosphate => Sedoheptulose 1,7-bisphosphate. Sedoheptulose 1,7-bisphosphate <=> Glycerone phosphate + D-Erythrose 4-phosphate (R01829, EC 4.1.2.13). Catalysed by fructose-bisphosphate aldolase, class II: PML78_04335.
9) From the product of step 7: D-Erythrose 4-phosphate + D-Fructose 6-phosphate => Sedoheptulose 7-phosphate + D-Glyceraldehyde 3-phosphate. Reaction R08575. No gene is listed for this step.
10) From the product of step 8: Sedoheptulose 1,7-bisphosphate => Sedoheptulose 7-phosphate. Reaction R01845. No gene is listed for this step.
11) Sedoheptulose 7-phosphate + D-Glyceraldehyde 3-phosphate <=> D-Ribose 5-phosphate + D-Xylulose 5-phosphate (R01641, EC 2.2.1.1). Catalysed by transketolase: tkt.
12) D-Ribose 5-phosphate <=> D-Ribulose 5-phosphate (R01056, EC 5.3.1.6). Catalysed by ribose 5-phosphate isomerase A: rpiA (PML78_09060).
13) From the product of step 11: D-Xylulose 5-phosphate => D-Ribulose 5-phosphate. D-Ribulose 5-phosphate <=> D-Xylulose 5-phosphate (R01529, EC 5.1.3.1). Catalysed by ribulose-phosphate 3-epimerase: rpe (PML78_06595).
14) D-Ribulose 5-phosphate => D-Ribulose 1,5-bisphosphate. Reaction R01523. No gene is listed for this step.

[Further reactions]
  Pyruvate => Phosphoenolpyruvate. ATP + Pyruvate + Orthophosphate <=> AMP + Phosphoenolpyruvate + Diphosphate (R00206, EC 2.7.9.1). Catalysed by pyruvate, orthophosphate dikinase: ppdK (PML78_12210).
  Oxaloacetate => Phosphoenolpyruvate. ATP + Oxaloacetate <=> ADP + Phosphoenolpyruvate + CO2 (R00341, EC 4.1.1.49). Catalysed by phosphoenolpyruvate carboxykinase (ATP): PML78_05915.
